Organism: Schrenkiella parvula
Source: MapMan bin assignment (PLAZA 5.0)

Genes assigned to this bin (1):
- Sp2g23660

MapMan bin: Protein biosynthesis > organelle machinery > mitochondrial ribosome > large ribosomal subunit proteome > component mtRPL24
Identifier: 17.7.1.1.23
Parent bin: Protein biosynthesis > organelle machinery > mitochondrial ribosome > large ribosomal subunit proteome
